# RNA degradation - Alpha proteobacterium HIMB5
KEGG pathway apm03018
Organism: Alpha proteobacterium HIMB5 (Prokaryotes > Bacteria > Alphaproteobacteria > unclassified Pelagibacteraceae)
Genes are placed on KEGG's reference pathway by orthology. The organism may not use every step.
Only part of this genome's gene assignments is listed here.
Class: Genetic Information Processing > Folding, sorting and degradation

Genes
  HIMB5_00005880: enolase 1/2/3 [K01689; EC 4.2.1.11]
